Organism: Deinococcus arenae. Proteins placed by automatic annotation (unreviewed entries).

Sub-pathway: thiamine phosphate from 4-amino-2-methyl-5-diphosphomethylpyrimidine and 4-methyl-5-(2-phosphoethyl)-thiazole
Step 1 of 1: thiamine phosphate synthase (EC 2.5.1.3). Genes: thiE (GCM10008956_24720, A0A8H9GQA8)
  2-[(2R,5Z)-2-carboxy-4-methylthiazol-5(2H)-ylidene]ethyl phosphate + 4-amino-2-methyl-5-(diphosphooxymethyl)pyrimidine + 2 H(+) = thiamine phosphate + CO2 + diphosphate [RHEA:47844]
  4-methyl-5-(2-phosphooxyethyl)-thiazole + 4-amino-2-methyl-5-(diphosphooxymethyl)pyrimidine + H(+) = thiamine phosphate + diphosphate [RHEA:22328]
  2-(2-carboxy-4-methylthiazol-5-yl)ethyl phosphate + 4-amino-2-methyl-5-(diphosphooxymethyl)pyrimidine + 2 H(+) = thiamine phosphate + CO2 + diphosphate [RHEA:47848]

Not placed at a step:
Member: phosphomethylpyrimidine synthase (EC 4.1.99.17). Genes: thiC (GCM10008956_24710, A0A8H9GUQ3)
  5-amino-1-(5-phospho-beta-D-ribosyl)imidazole + S-adenosyl-L-methionine = 4-amino-2-methyl-5-(phosphooxymethyl)pyrimidine + CO + 5'-deoxyadenosine + formate + L-methionine + 3 H(+) [RHEA:24840]
Member: thiazole synthase (EC 2.8.1.10). Genes: thiG (GCM10008956_24740, A0A8H9GW54)
  [ThiS sulfur-carrier protein]-C-terminal-Gly-aminoethanethioate + 2-iminoacetate + 1-deoxy-D-xylulose 5-phosphate = [ThiS sulfur-carrier protein]-C-terminal Gly-Gly + 2-[(2R,5Z)-2-carboxy-4-methylthiazol-5(2H)-ylidene]ethyl phosphate + 2 H2O + H(+) [RHEA:26297]

Pathway: thiamine diphosphate biosynthesis (cofactor biosynthesis) in Deinococcus arenae.
